Flowering under drought stress

Organism: Jatropha curcas
Source: Plant Reactome R-JCU-9928785

Inferred computationally, by protein orthology, from the curated rice pathway; names of forms and residue numbers follow that pathway's proteins.

Parent pathway: Responses to stimuli: abiotic stimuli and stresses
Sub-pathways:
- Severe drought
- Mild drought

Genes (sub-pathways included) (27): JcCA0032471.10, JcCA0071361.10, JcCA0075511.30, JcCA0141551.10, JcCA0146861.10, JcCA0151951.10, JcCA0152621.10, JcCA0259521.10, JcCB0004021.10, JcCB0058681.10, JcCB0075571.10, JcCB0076221.10, JcCB0096461.10, JcCB0104791.10, JcCB0124301.10, JcCB0128761.10, JcCB0217351.10, JcCB0224601.10, JcCB0290191.10, JcCB0353461.10, JcCB0389821.10, JcCB0428641.10, JcCB0461591.10, JcCB0545221.10, JcCB0575821.10, JcCB0747431.10, JcCB0982161.10